# Chlamydia trachomatis F/1-93

Carbohydrate-active enzymes of this genome, by CAZy family (locus or protein name [GenBank protein]).
Taxonomy ID: 813
Lineage: cellular organisms; Bacteria; Pseudomonadati; PVC group; Chlamydiota; Chlamydiia; Chlamydiales; Chlamydiaceae; Chlamydia/Chlamydophila group; Chlamydia
Glycoside Hydrolases (GH) in 3 proteins; GlycosylTransferases (GT) in 8 proteins; Carbohydrate Esterases (CE) in 1 proteins; Carbohydrate-Binding Modules (CBM) in 4 proteins

GH171
  O169_03325 [AGT64576.1]
GT5
  O169_04465 [AGT64764.1]
GT19
  O169_02245 (LpxB) [AGT64387.1]
GT28
  O169_04265 [AGT64912.1]
GT30
  O169_01135 [AGT64189.1]
GT35
  O169_01355 [AGT64229.1]
GT44
  O169_00885 [AGT64858.1]
GT119
  O169_04260 [AGT64730.1]
  O169_04035 [AGT64697.1]
CE11
  O169_02950 [AGT64506.1]
CBM48+GH13
  O169_04860 [AGT64830.1]
  O169_00230 [AGT64048.1]
CBM50
  O169_03300 [AGT64572.1]
CBM50+CBM50
  O169_04255 [AGT64729.1]